AMP biosynthesis via salvage pathway in Zonotrichia albicollis

Class: Purine metabolism. Proteins placed by automatic annotation (unreviewed entries).

Sub-pathway: AMP from adenine
Step 1 of 1: adenine phosphoribosyltransferase (EC 2.4.2.7). Genes: APRT (A0A8D2LXP0)
  AMP + diphosphate = 5-phospho-alpha-D-ribose 1-diphosphate + adenine [RHEA:16609]

Sub-pathway: AMP from adenosine
Step 1 of 1: adenosine kinase (EC 2.7.1.20). Genes: ADK (A0A8D2N200)
  adenosine + ATP = AMP + ADP + H(+) [RHEA:20824]
